External stimuli response > drought
Elaeis guineensis, MapMan bin assignment (PLAZA 5.0)

Identifier: 26.5
Parent bin: External stimuli response
Child terms with annotated genes: External stimuli response > drought > stomatal closure signalling (2)

External stimuli response > drought > stomatal closure signalling (2):
p5.00_sc00005_p0155, p5.00_sc00077_p0010
